Starch and sucrose metabolism - Dickeya zeae
KEGG pathway dzc00500
Organism: Dickeya zeae (Prokaryotes > Bacteria > Enterobacteria > Dickeya)
Genes are placed on KEGG's reference pathway by orthology. The organism may not use every step.
Only part of this genome's gene assignments is listed here.
Class: Metabolism > Carbohydrate metabolism

Glycogen biosynthesis, glucose-1P => glycogen/starch (module M00854, complete in this genome)
1) D-Glucose 1-phosphate => UDP-glucose. UTP + D-Glucose 1-phosphate <=> Diphosphate + UDP-glucose (R00289, EC 2.7.7.9). Catalysed by UTP--glucose-1-phosphate uridylyltransferase: W909_06375, W909_09375.
2) UDP-glucose => Amylose. Reaction R00292.
3) From the substrate of step 1: D-Glucose 1-phosphate => ADP-glucose. ATP + D-Glucose 1-phosphate <=> Diphosphate + ADP-glucose (R00948, EC 2.7.7.27). Catalysed by glucose-1-phosphate adenylyltransferase: glgC (W909_18680).
4) ADP-glucose => Amylose. ADP-glucose + Amylose <=> ADP + Amylose (R02421, EC 2.4.1.21). Catalysed by starch synthase: glgA (W909_18675).
5) Amylose <=> Starch (R02110, EC 2.4.1.18). Catalysed by 1,4-alpha-glucan branching enzyme: W909_18690.

Glycogen degradation, glycogen => glucose-6P (module M00855, complete in this genome)
1) Starch => D-Glucose 1-phosphate. Starch + Orthophosphate <=> Amylose + D-Glucose 1-phosphate (R02111, EC 2.4.1.1). Catalysed by glycogen phosphorylase: W909_18620, W909_18670; 4-alpha-glucanotransferase: malQ (W909_18615); glycogen debranching enzyme: W909_18685.
2) D-Glucose 1-phosphate <=> D-Glucose 6-phosphate (R08639, EC 5.4.2.2). Catalysed by phosphoglucomutase: W909_05920.

Further reactions
* D-Glucose => D-Glucose 6-phosphate. ATP + D-Glucose <=> ADP + D-Glucose 6-phosphate (R00299, EC 2.7.1.2). Catalysed by glucokinase: glk (W909_00110).
* D-Glucose 6-phosphate <=> D-Fructose 6-phosphate (R00771, EC 5.3.1.9). Catalysed by glucose-6-phosphate isomerase: pgi (W909_17905).
* alpha,alpha-Trehalose => alpha,alpha'-Trehalose 6-phosphate. alpha,alpha-Trehalose + Protein N(pi)-phospho-L-histidine <=> alpha,alpha'-Trehalose 6-phosphate + Protein histidine (R02780, EC 2.7.1.201). Catalysed by sugar PTS system EIIA component: W909_03985.
* Cellobiose => D-Glucose. Cellobiose + H2O <=> 2 D-Glucose (R00306, EC 3.2.1.21). Catalysed by beta-glucosidase: W909_07850.
* Cellobiose => 6-Phospho-beta-D-glucosyl-(1,4)-D-glucose. Protein N(pi)-phospho-L-histidine + Cellobiose <=> Protein histidine + 6-Phospho-beta-D-glucosyl-(1,4)-D-glucose (R11172, EC 2.7.1.205). Catalysed by cellobiose PTS system EIIA component: W909_15480, W909_16405; cellobiose PTS system EIIB component: W909_15475, W909_16390; cellobiose PTS system EIIC component: W909_15470, W909_16400.
* 6-Phospho-beta-D-glucosyl-(1,4)-D-glucose => D-Glucose 6-phosphate + D-Glucose. 6-Phospho-beta-D-glucosyl-(1,4)-D-glucose + H2O <=> D-Glucose + D-Glucose 6-phosphate (R00839, EC 3.2.1.86). Catalysed by 6-phospho-beta-glucosidase: W909_01965, W909_16395.
* Cellulose => Cellodextrin. Cellulose + H2O <=> Cellulose + Cellodextrin (R11307, EC 3.2.1.4). Catalysed by endoglucanase: W909_12595.
* Cellodextrin => Cellobiose + D-Glucose. Cellodextrin + (n-2) H2O <=> (n-2) D-Glucose + Cellobiose (R02887, EC 3.2.1.21). Catalysed by beta-glucosidase: W909_07850.
* Cellodextrin <=> Cellobiose (R11308, EC 3.2.1.4). Catalysed by endoglucanase: W909_12595.
* Maltose => D-Glucose. Maltose + H2O <=> 2 D-Glucose (R00028, EC 3.2.1.20). Catalysed by alpha-glucosidase: W909_11990.
* Maltose => Maltose 6'-phosphate. Protein N(pi)-phospho-L-histidine + Maltose <=> Protein histidine + Maltose 6'-phosphate (R04111, EC 2.7.1.208). Catalysed by sugar PTS system EIIA component: W909_03985.
* Maltose => D-Glucose + Amylose. Amylose + n D-Glucose <=> n Maltose (R05196, EC 2.4.1.25). Catalysed by 4-alpha-glucanotransferase: malQ.
* Sucrose => D-Glucose + D-Fructose. Sucrose + H2O <=> D-Fructose + D-Glucose (R00801, EC 3.2.1.20, 3.2.1.26). Catalysed by alpha-glucosidase: W909_11990; beta-fructofuranosidase: W909_01785.
* Sucrose => Sucrose 6-phosphate. Sucrose + Protein N(pi)-phospho-L-histidine <=> Sucrose 6-phosphate + Protein histidine (R00811, EC 2.7.1.211). Catalysed by sucrose PTS system EIIBCA or EIIBC component: W909_01790.
* Sucrose 6-phosphate => D-Fructose + D-Glucose 6-phosphate. Sucrose 6-phosphate + H2O <=> D-Fructose + D-Glucose 6-phosphate (R03921, EC 3.2.1.26). Catalysed by beta-fructofuranosidase: W909_01785.
* beta-D-Glucoside => D-Glucose. beta-D-Glucoside + H2O <=> D-Glucose + ROH (R03527, EC 3.2.1.21). Catalysed by beta-glucosidase: W909_07850.

Modules complete in this genome
* Glycogen degradation, glycogen => glucose-6P (M00855)
* Glycogen biosynthesis, glucose-1P => glycogen/starch (M00854)
